# Coenzyme metabolism > iron-sulfur cluster assembly machinery > mitochondrial ISC system > transfer phase > assembly factor (IBA57)

Organism: Eucalyptus grandis
Source: MapMan bin assignment (PLAZA 5.0)

Genes assigned to this bin (2):
- LOC104441857 (putative transferase At4g12130, mitochondrial)
- Eucgr.D02019

Identifier: 7.11.2.2.4
Parent bin: Coenzyme metabolism > iron-sulfur cluster assembly machinery > mitochondrial ISC system > transfer phase
